Organism: Legionella quinlivanii. Proteins placed by automatic annotation (unreviewed entries).

Sub-pathway: L-glutamate 5-semialdehyde from L-glutamate
Step 1 of 2: glutamate 5-kinase (EC 2.7.2.11). Genes: proB (Lqui_0213, A0A0W0Y6Z1)
  L-glutamate + ATP = L-glutamyl 5-phosphate + ADP [RHEA:14877]
Step 2 of 2: glutamate-5-semialdehyde dehydrogenase (EC 1.2.1.41). Genes: proA_1 (Lqui_0212, A0A0W0Y799)
  L-glutamate 5-semialdehyde + phosphate + NADP(+) = L-glutamyl 5-phosphate + NADPH + H(+) [RHEA:19541]

Sub-pathway: L-proline from L-glutamate 5-semialdehyde
Step 1 of 1: pyrroline-5-carboxylate reductase (EC 1.5.1.2). Genes: proC (Lqui_1457, A0A0W0Y0K9)
  L-proline + NAD(+) = (S)-1-pyrroline-5-carboxylate + NADH + 2 H(+) [RHEA:14105]
  L-proline + NADP(+) = (S)-1-pyrroline-5-carboxylate + NADPH + 2 H(+) [RHEA:14109]

Pathway: L-proline biosynthesis (amino-acid biosynthesis) in Legionella quinlivanii.
